RNA biosynthesis > transcriptional regulation > transcriptional co-activator (BET/GTE)
Chenopodium quinoa, MapMan bin assignment (PLAZA 5.0)

Identifier: 15.5.52
Parent bin: RNA biosynthesis > transcriptional regulation

Genes assigned to this bin (14):
LOC110690690, AUR62036096, AUR62006397, LOC110728829, LOC110737760, AUR62010103, AUR62037389, AUR62030918, AUR62025865, AUR62029663, LOC110740044, LOC110710925, LOC110690622, AUR62013097
